Fatty acid beta-oxidation in Mycobacterium heidelbergense

Class: Lipid metabolism. Proteins placed by automatic annotation (unreviewed entries).

Member: 3-hydroxyacyl-CoA dehydrogenase (EC 1.1.1.35). Genes: BST25_17565 (A0A1X0DFI2)
  a (3S)-3-hydroxyacyl-CoA + NAD(+) = a 3-oxoacyl-CoA + NADH + H(+) [RHEA:22432]
Other members. Genes: BST25_19630 (A0A1X0DCV9)
